UDP-alpha-D-glucuronate biosynthesis in Escherichia albertii

Class: Nucleotide-sugar biosynthesis. Proteins placed by automatic annotation (unreviewed entries).

Sub-pathway: UDP-alpha-D-glucuronate from UDP-alpha-D-glucose
Step 1 of 1: UDP-glucose 6-dehydrogenase (EC 1.1.1.22). Genes: EYS06_18075 (A0A0S3MYV0), A0A1Z1EDS7, A0A1Z1EDT6, A0A1Z1EE08, A0A288W497, A0A288W4F6, A0A288W4R3, A0A288W5Z3, A0A288W6L1
  UDP-alpha-D-glucose + 2 NAD(+) + H2O = UDP-alpha-D-glucuronate + 2 NADH + 3 H(+) [RHEA:23596]
